C5-Branched dibasic acid metabolism - Phaeobacter piscinae
KEGG pathway ppic00660
Organism: Phaeobacter piscinae (Prokaryotes > Bacteria > Alphaproteobacteria > Phaeobacter)
Genes are placed on KEGG's reference pathway by orthology. The organism may not use every step.
Class: Metabolism > Carbohydrate metabolism

[Isoleucine biosynthesis, pyruvate => 2-oxobutanoate (module M00535, partly present)]
1. Pyruvate => (R)-2-Methylmalate. Reaction R07399. No gene is listed for this step.
2. (R)-2-Methylmalate <=> 2-Methylmaleate. (R)-2-Methylmalate <=> 2-Methylmaleate + H2O (R03896, EC 4.2.1.35). Catalysed by 3-isopropylmalate/(R)-2-methylmalate dehydratase large subunit: leuC (PhaeoP14_02748); 3-isopropylmalate/(R)-2-methylmalate dehydratase small subunit: leuD (PhaeoP14_02749).
3. 2-Methylmaleate <=> D-erythro-3-Methylmalate. 2-Methylmaleate + H2O <=> D-erythro-3-Methylmalate (R03898, EC 4.2.1.35). Catalysed by 3-isopropylmalate/(R)-2-methylmalate dehydratase large subunit: leuC; 3-isopropylmalate/(R)-2-methylmalate dehydratase small subunit: leuD.
4. D-erythro-3-Methylmalate <=> 2-Oxobutanoate. 2-Oxobutanoate + CO2 + NADH + H+ <=> D-erythro-3-Methylmalate + NAD+ (R00994, EC 1.1.1.85). Catalysed by 3-isopropylmalate dehydrogenase: leuB (PhaeoP14_02753).

[Further reactions]
- Pyruvate => (S)-2-Acetolactate. (S)-2-Acetolactate + CO2 <=> 2 Pyruvate (R00226, EC 2.2.1.6). Catalysed by acetolactate synthase I/II/III large subunit: budB (PhaeoP14_01154), ilvI2 (PhaeoP14_01833), PhaeoP14_03655; acetolactate synthase I/III small subunit: ilvH (PhaeoP14_01834).
- Propanoyl-CoA + Glyoxylate <=> L-erythro-3-Methylmalyl-CoA (R00934, EC 4.1.3.24). Catalysed by malyl-CoA/(S)-citramalyl-CoA lyase: PhaeoP14_02820.
- L-erythro-3-Methylmalyl-CoA <=> 2-Methylfumaryl-CoA. L-erythro-3-Methylmalyl-CoA <=> 2-Methylfumaryl-CoA + H2O (R05076, EC 4.2.1.148). Catalysed by 2-methylfumaryl-CoA hydratase: PhaeoP14_00288.
- Itaconate <=> Itaconyl-CoA. ATP + Itaconate + CoA <=> ADP + Orthophosphate + Itaconyl-CoA (R02404, EC 6.2.1.5). Catalysed by succinyl-CoA synthetase alpha subunit: sucD (PhaeoP14_00279); succinyl-CoA synthetase beta subunit: sucC (PhaeoP14_00281).
- (3S)-Citramalyl-CoA <=> Pyruvate. (3S)-Citramalyl-CoA <=> Acetyl-CoA + Pyruvate (R00237, EC 4.1.3.25). Catalysed by malyl-CoA/(S)-citramalyl-CoA lyase: PhaeoP14_02820.
